# Sulfur relay system - Leucobacter muris
KEGG pathway leu04122
Organism: Leucobacter muris (Prokaryotes > Bacteria > Actinomycetota > Leucobacter)
Projected from a reference pathway through KEGG orthologs, so not all of it need apply to this organism.
Only part of this genome's gene assignments is listed here.
Class: Genetic Information Processing > Folding, sorting and degradation

Interactions and regulation (reference wiring, genes placed by orthology)
- Leucomu_03825 [moaD] binds Leucomu_03820 [moeZR].
- Leucomu_03825 [moaD] activates Leucomu_03815 [MOCS2B].

Genes
- mnmA (Leucomu_06430): tRNA-uridine 2-sulfurtransferase [K00566; EC 2.8.1.13]
- Leucomu_03815: molybdenum cofactor biosynthesis protein MoaE [K03635; EC 2.8.1.12]
- Leucomu_03825: MoaD/ThiS family protein [K03636]
- moaC (Leucomu_03835): cyclic pyranopterin monophosphate synthase [K03637; EC 4.6.1.17]
- moaA (Leucomu_03805): GTP 3',8-cyclase [K03639; EC 4.1.99.22]
- Leucomu_03820: molybdopterin biosynthesis protein MoeB [K21147; EC 2.7.7.80, 2.7.7.-, 2.8.1.11, 2.8.1.-]
